XMP biosynthesis via de novo pathway in Smittium angustum

Class: Purine metabolism. Proteins placed by automatic annotation (unreviewed entries).

Sub-pathway: XMP from IMP
Step 1 of 1: IMP dehydrogenase (EC 1.1.1.205). Genes: BB558_001054 (A0A2U1JCH0)
  IMP + NAD(+) + H2O = XMP + NADH + H(+) [RHEA:11708]
